Organism: Triticum turgidum
Source: MapMan bin assignment (PLAZA 5.0)

Purines (115):
PURA, TRITD1Av1G016940, TRITD1Av1G018080, TRITD1Av1G120510, TRITD1Av1G144180, TRITD1Av1G161810, TRITD1Av1G161920, TRITD1Av1G163010, TRITD1Av1G168870, TRITD1Av1G178020, TRITD1Av1G204490, TRITD1Av1G204510, TRITD1Av1G221390, TRITD1Bv1G019980, TRITD1Bv1G021290, TRITD1Bv1G063710, TRITD1Bv1G099110, TRITD1Bv1G120890, TRITD1Bv1G136250, TRITD1Bv1G147550, TRITD1Bv1G147560, TRITD1Bv1G147610, TRITD1Bv1G148760, TRITD1Bv1G148990, TRITD1Bv1G154730,
TRITD1Bv1G164070, TRITD1Bv1G196730, TRITD1Bv1G219030, TRITD2Av1G020960, TRITD2Av1G035860, TRITD2Av1G078160, TRITD2Av1G111870, TRITD2Av1G172840, TRITD2Av1G215630, TRITD2Av1G284440, TRITD2Av1G288310, TRITD2Bv1G027680, TRITD2Bv1G027920, TRITD2Bv1G045950, TRITD2Bv1G086200, TRITD2Bv1G086310, TRITD2Bv1G111660, TRITD2Bv1G143010, TRITD2Bv1G179910, TRITD2Bv1G239400, TRITD2Bv1G252190, TRITD2Bv1G257110, TRITD3Av1G049000, TRITD3Av1G217470, TRITD3Av1G219270,
TRITD3Av1G256930, TRITD3Bv1G029050, TRITD3Bv1G059100, TRITD3Bv1G211340, TRITD3Bv1G249610, TRITD3Bv1G265670, TRITD4Av1G048780, TRITD4Av1G059480, TRITD4Av1G064500, TRITD4Av1G221630, TRITD4Av1G221670, TRITD4Av1G221680, TRITD4Av1G226740, TRITD4Bv1G025740, TRITD4Bv1G069450, TRITD4Bv1G113230, TRITD4Bv1G124050, TRITD4Bv1G180050, TRITD4Bv1G184470, TRITD5Av1G026570, TRITD5Av1G028080, TRITD5Av1G033980, TRITD5Av1G056850, TRITD5Av1G089150, TRITD5Av1G151920,
TRITD5Av1G209560, TRITD5Av1G212610, TRITD5Av1G239140, TRITD5Bv1G009860, TRITD5Bv1G024190, TRITD5Bv1G028220, TRITD5Bv1G032040, TRITD5Bv1G051050, TRITD5Bv1G059000, TRITD5Bv1G141000, TRITD5Bv1G206010, TRITD5Bv1G208590, TRITD5Bv1G237070, TRITD5Bv1G238510, TRITD5Bv1G238560, TRITD5Bv1G238570, TRITD6Av1G021340, TRITD6Av1G024170, TRITD6Av1G031100, TRITD6Av1G142790, TRITD6Av1G147680, TRITD6Bv1G013900, TRITD6Bv1G033210, TRITD6Bv1G037530, TRITD6Bv1G044990,
TRITD6Bv1G131690, TRITD6Bv1G134540, TRITD7Av1G089610, TRITD7Av1G118220, TRITD7Av1G165230, TRITD7Av1G170440, TRITD7Av1G205660, TRITD7Av1G253670, TRITD7Bv1G070860, TRITD7Bv1G089910, TRITD7Bv1G123060, TRITD7Bv1G128040, TRITD7Bv1G159910, TRITD7Bv1G202750, TRITD7Bv1G221210

Pyrimidines (61):
TRITD1Av1G104430, TRITD1Av1G175130, TRITD1Av1G181920, TRITD1Av1G219080, TRITD1Av1G224920, TRITD1Bv1G105110, TRITD1Bv1G160960, TRITD1Bv1G168760, TRITD1Bv1G217260, TRITD1Bv1G222670, TRITD2Av1G008270, TRITD2Av1G050570, TRITD2Av1G286580, TRITD2Bv1G011550, TRITD2Bv1G062270, TRITD2Bv1G255550, TRITD3Av1G051690, TRITD3Av1G130530, TRITD3Av1G147090, TRITD3Av1G157390, TRITD3Av1G167140, TRITD3Av1G181780, TRITD3Av1G206320, TRITD3Av1G269490, TRITD3Av1G269620,
TRITD3Av1G278560, TRITD3Bv1G056960, TRITD3Bv1G119630, TRITD3Bv1G130840, TRITD3Bv1G137940, TRITD3Bv1G145430, TRITD3Bv1G162890, TRITD3Bv1G186880, TRITD3Bv1G264250, TRITD3Bv1G274480, TRITD4Av1G002160, TRITD4Av1G004590, TRITD4Av1G073360, TRITD4Av1G169310, TRITD4Bv1G037770, TRITD4Bv1G103860, TRITD4Bv1G169570, TRITD4Bv1G173030, TRITD5Av1G048200, TRITD5Av1G083160, TRITD5Av1G116540, TRITD5Av1G167140, TRITD5Av1G167410, TRITD5Av1G198040, TRITD5Av1G198050,
TRITD5Bv1G066660, TRITD5Bv1G096420, TRITD5Bv1G158700, TRITD5Bv1G159130, TRITD5Bv1G191330, TRITD6Av1G185570, TRITD6Bv1G174740, TRITD7Av1G052450, TRITD7Av1G102570, TRITD7Bv1G027100, TRITD7Bv1G075970

Deoxynucleotides (28):
TRITD1Av1G230740, TRITD2Bv1G056870, TRITD7Bv1G012300, TRITD4Bv1G005200, TRITD2Av1G042750, TRITD4Av1G168990, TRITD1Av1G168740, TRITD2Av1G277340, TRITD1Av1G217470, TRITD4Av1G200950, TRITD3Bv1G001010, TRITD1Bv1G228610, TRITD3Av1G193670, TRITD3Av1G228680, TRITD2Bv1G241320, TRITD7Av1G070410, TRITD1Bv1G154600, TRITD3Bv1G214780, TRITD5Av1G050790, TRITD5Bv1G046840, TRITD1Av1G212070, TRITD5Av1G006320, TRITD3Bv1G176170, TRITD7Bv1G046320, TRITD4Bv1G037920,
TRITD1Bv1G203940, TRITD7Av1G039100, TRITD5Bv1G005170

MapMan bin: Nucleotide metabolism
Identifier: 6
Child terms with annotated genes: Nucleotide metabolism > purines (115); Nucleotide metabolism > pyrimidines (61); Nucleotide metabolism > deoxynucleotides (28)
